Organism: Oryza sativa Kitaake
Source: MapMan bin assignment (PLAZA 5.0)

Small GTPase (4):
OsKitaake01g156800 OsKitaake01g107000 OsKitaake12g176100 OsKitaake06g086400

Guanyl-nucleotide exchange factor (1):
OsKitaake11g194800

Sar1-GTPase-regulating (2):
OsKitaake02g004400, OsKitaake06g003100

MapMan bin: Vesicle trafficking > ER export trafficking > Coat protein II (COPII) coatomer machinery > coat protein recruiting
Identifier: 22.1.1.2
Parent bin: Vesicle trafficking > ER export trafficking > Coat protein II (COPII) coatomer machinery
Child terms with annotated genes: Vesicle trafficking > ER export trafficking > Coat protein II (COPII) coatomer machinery > coat protein recruiting > small GTPase (Sar1) (4); Vesicle trafficking > ER export trafficking > Coat protein II (COPII) coatomer machinery > coat protein recruiting > guanyl-nucleotide exchange factor (Sec12) (1); Vesicle trafficking > ER export trafficking > Coat protein II (COPII) coatomer machinery > coat protein recruiting > Sar1-GTPase-regulating protein (Sec16) (2)
